MapMan bin: RNA processing > pre-RNA splicing > spliceosome-associated non-snRNP factor activities > SMU splicing factor complex > component SMU2
Species: Solanum lycopersicum
Database: MapMan bin assignment (MapMan store resource 539)
Identifier: 16.1.4.12.2
Parent bin: RNA processing > pre-RNA splicing > spliceosome-associated non-snRNP factor activities > SMU splicing factor complex

Genes assigned to this bin (1):
- LOC101259647 (suppressor of mec-8 and unc-52 protein homolog 2)
